# Purine metabolism - Thalassobaculum sp. OXR-137
KEGG pathway thar00230
Organism: Thalassobaculum sp. OXR-137 (Prokaryotes > Bacteria > Alphaproteobacteria > Thalassobaculum)
The steps and any description are KEGG's general ones. This genome's genes are matched to them by orthology.
Class: Metabolism > Nucleotide metabolism

De novo purine biosynthesis, PRPP + glutamine => IMP (module M00048, complete in this genome)
1. 5-Phospho-alpha-D-ribose 1-diphosphate + L-Glutamine => 5-Phosphoribosylamine. 5-Phosphoribosylamine + Diphosphate + L-Glutamate <=> L-Glutamine + 5-Phospho-alpha-D-ribose 1-diphosphate + H2O (R01072, EC 2.4.2.14). Catalysed by amidophosphoribosyltransferase: purF (T8K17_20865).
2. 5-Phosphoribosylamine => 5'-Phosphoribosylglycinamide. ATP + 5-Phosphoribosylamine + Glycine <=> ADP + Orthophosphate + 5'-Phosphoribosylglycinamide (R04144, EC 6.3.4.13). Catalysed by phosphoribosylamine---glycine ligase: purD (T8K17_06420).
3. 5'-Phosphoribosylglycinamide => 5'-Phosphoribosyl-N-formylglycinamide. 10-Formyltetrahydrofolate + 5'-Phosphoribosylglycinamide <=> Tetrahydrofolate + 5'-Phosphoribosyl-N-formylglycinamide (R04325, EC 2.1.2.2). Catalysed by phosphoribosylglycinamide formyltransferase 1: T8K17_19175, purN (T8K17_20500).
4. 5'-Phosphoribosyl-N-formylglycinamide => 2-(Formamido)-N1-(5'-phosphoribosyl)acetamidine. ATP + 5'-Phosphoribosyl-N-formylglycinamide + L-Glutamine + H2O <=> ADP + Orthophosphate + 2-(Formamido)-N1-(5'-phosphoribosyl)acetamidine + L-Glutamate (R04463, EC 6.3.5.3). Catalysed by phosphoribosylformylglycinamidine synthase subunit PurS: purS (T8K17_14300); phosphoribosylformylglycinamidine synthase subunit PurQ / glutaminase: purQ (T8K17_14290); phosphoribosylformylglycinamidine synthase subunit PurL: purL (T8K17_14285).
5. 2-(Formamido)-N1-(5'-phosphoribosyl)acetamidine => Aminoimidazole ribotide. ATP + 2-(Formamido)-N1-(5'-phosphoribosyl)acetamidine <=> ADP + Orthophosphate + Aminoimidazole ribotide (R04208, EC 6.3.3.1). Catalysed by phosphoribosylformylglycinamidine cyclo-ligase: purM (T8K17_20495).
6. Aminoimidazole ribotide => 5-Carboxyamino-1-(5-phospho-D-ribosyl)imidazole. ATP + Aminoimidazole ribotide + HCO3- <=> ADP + Orthophosphate + 5-Carboxyamino-1-(5-phospho-D-ribosyl)imidazole (R07404, EC 6.3.4.18). Catalysed by 5-(carboxyamino)imidazole ribonucleotide synthase: T8K17_07700.
7. 5-Carboxyamino-1-(5-phospho-D-ribosyl)imidazole <=> 1-(5-Phospho-D-ribosyl)-5-amino-4-imidazolecarboxylate (R07405, EC 5.4.99.18). Catalysed by 5-(carboxyamino)imidazole ribonucleotide mutase: purE (T8K17_07695).
8. 1-(5-Phospho-D-ribosyl)-5-amino-4-imidazolecarboxylate <=> 1-(5'-Phosphoribosyl)-5-amino-4-(N-succinocarboxamide)-imidazole. ATP + 1-(5-Phospho-D-ribosyl)-5-amino-4-imidazolecarboxylate + L-Aspartate <=> ADP + Orthophosphate + 1-(5'-Phosphoribosyl)-5-amino-4-(N-succinocarboxamide)-imidazole (R04591, EC 6.3.2.6). Catalysed by phosphoribosylaminoimidazole-succinocarboxamide synthase: purC (T8K17_14305), T8K17_22065.
9. 1-(5'-Phosphoribosyl)-5-amino-4-(N-succinocarboxamide)-imidazole <=> 1-(5'-Phosphoribosyl)-5-amino-4-imidazolecarboxamide. 1-(5'-Phosphoribosyl)-5-amino-4-(N-succinocarboxamide)-imidazole <=> Fumarate + 1-(5'-Phosphoribosyl)-5-amino-4-imidazolecarboxamide (R04559, EC 4.3.2.2). Catalysed by adenylosuccinate lyase: purB (T8K17_14330).
10. 1-(5'-Phosphoribosyl)-5-amino-4-imidazolecarboxamide => 1-(5'-Phosphoribosyl)-5-formamido-4-imidazolecarboxamide. 10-Formyltetrahydrofolate + 1-(5'-Phosphoribosyl)-5-amino-4-imidazolecarboxamide <=> Tetrahydrofolate + 1-(5'-Phosphoribosyl)-5-formamido-4-imidazolecarboxamide (R04560, EC 2.1.2.3). Catalysed by phosphoribosylaminoimidazolecarboxamide formyltransferase / IMP cyclohydrolase: purH (T8K17_04185).
11. 1-(5'-Phosphoribosyl)-5-formamido-4-imidazolecarboxamide <=> IMP. IMP + H2O <=> 1-(5'-Phosphoribosyl)-5-formamido-4-imidazolecarboxamide (R01127, EC 3.5.4.10). Catalysed by phosphoribosylaminoimidazolecarboxamide formyltransferase / IMP cyclohydrolase: purH.

Adenine ribonucleotide degradation, AMP => Urate (module M00958, complete in this genome)
1. AMP => IMP. Reaction R00181. No gene is listed for this step.
2. IMP => Inosine. IMP + H2O <=> Inosine + Orthophosphate (R01126, EC 3.1.3.5). Catalysed by 5'-nucleotidase: T8K17_03115; 5'/3'-nucleotidase: surE (T8K17_17255).
3. From the substrate of step 1: AMP => Adenosine. AMP + H2O <=> Adenosine + Orthophosphate (R00183, EC 3.1.3.5). Catalysed by 5'-nucleotidase: T8K17_03115; 5'/3'-nucleotidase: surE.
4. Adenosine => Inosine. Adenosine + H2O <=> Inosine + Ammonia (R01560, EC 3.5.4.4). Catalysed by purine-nucleoside/S-methyl-5'-thioadenosine phosphorylase / adenosine deaminase: pgeF (T8K17_11595).
5. Inosine <=> Hypoxanthine. Inosine + Orthophosphate <=> Hypoxanthine + alpha-D-Ribose 1-phosphate (R01863, EC 2.4.2.1). Catalysed by purine-nucleoside phosphorylase: T8K17_03325; purine-nucleoside/S-methyl-5'-thioadenosine phosphorylase / adenosine deaminase: pgeF.
6. Hypoxanthine => Xanthine. Hypoxanthine + NAD+ + H2O <=> Xanthine + NADH + H+ (R01768, EC 1.17.1.4). Catalysed by xanthine dehydrogenase YagR molybdenum-binding subunit: paoC (T8K17_07465); xanthine dehydrogenase YagS FAD-binding subunit: T8K17_07470; xanthine dehydrogenase YagT iron-sulfur-binding subunit: T8K17_07475.
7. Xanthine => Urate. Xanthine + NAD+ + H2O <=> Urate + NADH + H+ (R02103, EC 1.17.1.4). Catalysed by xanthine dehydrogenase YagR molybdenum-binding subunit: paoC; xanthine dehydrogenase YagS FAD-binding subunit: T8K17_07470; xanthine dehydrogenase YagT iron-sulfur-binding subunit: T8K17_07475.

Guanine ribonucleotide biosynthesis, IMP => GDP,GTP (module M00050, complete in this genome)
1. IMP => Xanthosine 5'-phosphate. IMP + NAD+ + H2O <=> Xanthosine 5'-phosphate + NADH + H+ (R01130, EC 1.1.1.205). Catalysed by IMP dehydrogenase: guaB (T8K17_16060).
2. Xanthosine 5'-phosphate => GMP. ATP + Xanthosine 5'-phosphate + Ammonia <=> AMP + Diphosphate + GMP (R01230, EC 6.3.5.2). Catalysed by GMP synthase (glutamine-hydrolysing): guaA (T8K17_20965), T8K17_21750. Alternatively: ATP + Xanthosine 5'-phosphate + L-Glutamine + H2O <=> AMP + Diphosphate + GMP + L-Glutamate (R01231, EC 6.3.5.2). Catalysed by GMP synthase (glutamine-hydrolysing): guaA, T8K17_21750.
3. GMP <=> GDP. ATP + GMP <=> ADP + GDP (R00332, EC 2.7.4.8). Catalysed by guanylate kinase: gmk (T8K17_20735).
4. GDP <=> GTP. ATP + GDP <=> ADP + GTP (R00330, EC 2.7.4.6). Catalysed by nucleoside-diphosphate kinase: ndk (T8K17_20515).

Adenine ribonucleotide biosynthesis, IMP => ADP,ATP (module M00049, complete in this genome)
1. IMP => N6-(1,2-Dicarboxyethyl)-AMP. GTP + IMP + L-Aspartate <=> GDP + Orthophosphate + N6-(1,2-Dicarboxyethyl)-AMP (R01135, EC 6.3.4.4). Catalysed by adenylosuccinate synthase: T8K17_25045.
2. N6-(1,2-Dicarboxyethyl)-AMP => AMP. N6-(1,2-Dicarboxyethyl)-AMP <=> Fumarate + AMP (R01083, EC 4.3.2.2). Catalysed by adenylosuccinate lyase: purB.
3. AMP <=> ADP. ATP + AMP <=> 2 ADP (R00127, EC 2.7.4.3). Catalysed by adenylate kinase: T8K17_24700.
4. ADP <=> ATP. ATP + NDP <=> ADP + Nucleoside triphosphate (R00331, EC 2.7.4.6). Catalysed by nucleoside-diphosphate kinase: ndk.

Deoxyribonucleotide biosynthesis, ADP/GDP/CDP/UDP => dATP/dGTP/dCTP/dUTP (module M00053, complete in this genome)
1. ADP => dADP. dADP + Thioredoxin disulfide + H2O <=> Thioredoxin + ADP (R02017, EC 1.17.4.1). Catalysed by ribonucleoside-diphosphate reductase alpha chain: T8K17_02360, T8K17_22515, T8K17_23885; ribonucleoside-diphosphate reductase beta chain: T8K17_22520.
2. dADP <=> dATP. ATP + dADP <=> ADP + dATP (R01137, EC 2.7.4.6). Catalysed by nucleoside-diphosphate kinase: ndk.
3. New starting compound: GDP => dGDP. dGDP + Thioredoxin disulfide + H2O <=> GDP + Thioredoxin (R02019, EC 1.17.4.1). Catalysed by ribonucleoside-diphosphate reductase alpha chain: T8K17_02360, T8K17_22515, T8K17_23885; ribonucleoside-diphosphate reductase beta chain: T8K17_22520.
4. dGDP <=> dGTP. ATP + dGDP <=> ADP + dGTP (R01857, EC 2.7.4.6). Catalysed by nucleoside-diphosphate kinase: ndk.
5. New starting compound: CDP => dCDP. dCDP + Thioredoxin disulfide + H2O <=> Thioredoxin + CDP (R02024, EC 1.17.4.1). Catalysed by ribonucleoside-diphosphate reductase alpha chain: T8K17_02360, T8K17_22515, T8K17_23885; ribonucleoside-diphosphate reductase beta chain: T8K17_22520.
6. dCDP => dCTP. ATP + dCDP <=> ADP + dCTP (R02326, EC 2.7.4.6). Catalysed by nucleoside-diphosphate kinase: ndk.
7. New starting compound: UDP => dUDP. dUDP + Thioredoxin disulfide + H2O <=> Thioredoxin + UDP (R02018, EC 1.17.4.1). Catalysed by ribonucleoside-diphosphate reductase alpha chain: T8K17_02360, T8K17_22515, T8K17_23885; ribonucleoside-diphosphate reductase beta chain: T8K17_22520.
8. dUDP => dUTP. ATP + dUDP <=> ADP + dUTP (R02331, EC 2.7.4.6). Catalysed by nucleoside-diphosphate kinase: ndk.

Purine degradation, xanthine => urea (module M00546, partly present)
1. Xanthine => Urate. Reaction R02103 (paoC, T8K17_07470, T8K17_07475), as in step 7 of module M00958.
2. Urate => 5-Hydroxyisourate. Urate + NADH + H+ + Oxygen <=> 5-Hydroxyisourate + NAD+ + H2O (R09514, EC 1.14.13.113). Catalysed by FAD-dependent urate hydroxylase: T8K17_08420.
3. 5-Hydroxyisourate => 5-Hydroxy-2-oxo-4-ureido-2,5-dihydro-1H-imidazole-5-carboxylate. Reaction R06601. No gene is listed for this step.
4. 5-Hydroxy-2-oxo-4-ureido-2,5-dihydro-1H-imidazole-5-carboxylate => (S)-Allantoin. Reaction R06604. No gene is listed for this step.
5. (S)-Allantoin <=> Allantoate. (S)-Allantoin + H2O <=> Allantoate (R02425, EC 3.5.2.5). Catalysed by allantoinase: puuE (T8K17_07830), puuE (T8K17_17860), T8K17_24900.
6. Allantoate <=> Urea. Reaction R02422. No gene is listed for this step.

Guanine ribonucleotide degradation, GMP => Urate (module M00959, partly present)
1. GMP => Guanosine. GMP + H2O <=> Guanosine + Orthophosphate (R01227, EC 3.1.3.5). Catalysed by 5'-nucleotidase: T8K17_03115; 5'/3'-nucleotidase: surE.
2. Guanosine <=> Guanine. Guanosine + Orthophosphate <=> Guanine + alpha-D-Ribose 1-phosphate (R02147, EC 2.4.2.1). Catalysed by purine-nucleoside phosphorylase: T8K17_03325; purine-nucleoside/S-methyl-5'-thioadenosine phosphorylase / adenosine deaminase: pgeF.
3. Guanine => Xanthine. Reaction R01676. No gene is listed for this step.
4. Xanthine => Urate. Reaction R02103 (paoC, T8K17_07470, T8K17_07475), as in step 7 of module M00958.

Further reactions
D-Ribose 5-phosphate => 5-Phospho-alpha-D-ribose 1-diphosphate. ATP + D-Ribose 5-phosphate <=> AMP + 5-Phospho-alpha-D-ribose 1-diphosphate (R01049, EC 2.7.6.1). Catalysed by ribose-phosphate pyrophosphokinase: T8K17_10430.
1-(5'-Phosphoribosyl)-5-amino-4-imidazolecarboxamide <=> 5-Amino-4-imidazolecarboxyamide. 1-(5'-Phosphoribosyl)-5-amino-4-imidazolecarboxamide + Diphosphate <=> 5-Amino-4-imidazolecarboxyamide + 5-Phospho-alpha-D-ribose 1-diphosphate (R04378, EC 2.4.2.7). Catalysed by adenine phosphoribosyltransferase: T8K17_00760.
AMP => Adenine. AMP + H2O <=> Adenine + D-Ribose 5-phosphate (R00182, EC 3.2.2.4). Catalysed by AMP nucleosidase: T8K17_20290.
Adenine <=> Deoxyadenosine. Deoxyadenosine + Orthophosphate <=> Adenine + 2-Deoxy-D-ribose 1-phosphate (R02557, EC 2.4.2.1). Catalysed by purine-nucleoside phosphorylase: T8K17_03325.
dAMP <=> dADP. ATP + dAMP <=> ADP + dADP (R01547, EC 2.7.4.3). Catalysed by adenylate kinase: T8K17_24700.
dAMP <=> Deoxyadenosine. dAMP + H2O <=> Deoxyadenosine + Orthophosphate (R02088, EC 3.1.3.5, 3.1.3.89). Catalysed by 5'-nucleotidase: T8K17_03115; 5'/3'-nucleotidase: surE; 5'-nucleotidase: T8K17_13460.
Deoxyinosine <=> Hypoxanthine. Deoxyinosine + Orthophosphate <=> Hypoxanthine + 2-Deoxy-D-ribose 1-phosphate (R02748, EC 2.4.2.1). Catalysed by purine-nucleoside phosphorylase: T8K17_03325.
AMP <=> Adenine. AMP + Diphosphate <=> Adenine + 5-Phospho-alpha-D-ribose 1-diphosphate (R00190, EC 2.4.2.7). Catalysed by adenine phosphoribosyltransferase: T8K17_00760.
Adenosine <=> Adenine. Adenosine + Orthophosphate <=> Adenine + alpha-D-Ribose 1-phosphate (R01561, EC 2.4.2.1). Catalysed by purine-nucleoside phosphorylase: T8K17_03325; purine-nucleoside/S-methyl-5'-thioadenosine phosphorylase / adenosine deaminase: pgeF.
Xanthine => Xanthosine 5'-phosphate. Xanthosine 5'-phosphate + Diphosphate <=> Xanthine + 5-Phospho-alpha-D-ribose 1-diphosphate (R02142, EC 2.4.2.22). Catalysed by xanthine phosphoribosyltransferase: gpt (T8K17_01310).
Xanthosine 5'-phosphate => Xanthosine. Xanthosine 5'-phosphate + H2O <=> Xanthosine + Orthophosphate (R02719, EC 3.1.3.5). Catalysed by 5'-nucleotidase: T8K17_03115; 5'/3'-nucleotidase: surE.
Xanthosine <=> Xanthine. Xanthosine + Orthophosphate <=> Xanthine + alpha-D-Ribose 1-phosphate (R02297, EC 2.4.2.1). Catalysed by purine-nucleoside phosphorylase: T8K17_03325.
(S)-Allantoin <=> (R)(-)-Allantoin (R03925, EC 5.1.99.3). Catalysed by allantoin racemase: T8K17_21355.
(S)-Ureidoglycolate <=> Urea + Glyoxylate. (S)-Ureidoglycolate <=> Glyoxylate + Urea (R00776, EC 4.3.2.3). Catalysed by ureidoglycolate lyase: T8K17_00855.
Urea => HCO3- + Ammonia. Urea + 2 H2O <=> HCO3- + 2 Ammonia (R13420, EC 3.5.1.5). Catalysed by urease subunit alpha: ureC (T8K17_01445); urease subunit gamma: T8K17_01450.
ATP => AMP. ATP + H2O <=> AMP + Diphosphate (R00087, EC 3.6.1.9). Catalysed by nucleoside triphosphate diphosphatase: mazG (T8K17_18200).
ATP => 3',5'-Cyclic AMP. ATP <=> 3',5'-Cyclic AMP + Diphosphate (R00089, EC 4.6.1.1). Catalysed by adenylate cyclase: T8K17_05425, T8K17_08320, T8K17_09840, T8K17_18990, T8K17_23655, T8K17_24095, T8K17_25310, T8K17_25915.
3',5'-Cyclic AMP => AMP. 3',5'-Cyclic AMP + H2O <=> AMP (R00191, EC 3.1.4.53). Catalysed by 3',5'-cyclic-AMP phosphodiesterase: T8K17_02490, T8K17_16825.
Guanine => GMP. GMP + Diphosphate <=> Guanine + 5-Phospho-alpha-D-ribose 1-diphosphate (R01229, EC 2.4.2.22). Catalysed by xanthine phosphoribosyltransferase: gpt.
dGTP => dGMP. dGTP + H2O <=> dGMP + Diphosphate (R01855, EC 3.6.1.-). Catalysed by XTP/dITP diphosphohydrolase: rdgB (T8K17_05200).
dGMP <=> Deoxyguanosine. dGMP + H2O <=> Deoxyguanosine + Orthophosphate (R01968, EC 3.1.3.5, 3.1.3.89). Catalysed by 5'-nucleotidase: T8K17_03115; 5'/3'-nucleotidase: surE; 5'-nucleotidase: T8K17_13460.
dGMP <=> dGDP. ATP + dGMP <=> ADP + dGDP (R02090, EC 2.7.4.8). Catalysed by guanylate kinase: gmk.
N6-Succino-2-amino-2'-deoxyadenylate => dZMP. N6-Succino-2-amino-2'-deoxyadenylate <=> dZMP + Fumarate (R12851, EC 4.3.2.2). Catalysed by adenylosuccinate lyase: purB.
dZMP => dZDP. dZMP + ATP <=> dZDP + ADP (R12852, EC 2.7.4.8). Catalysed by guanylate kinase: gmk.
dZDP => dZTP. dZDP + ATP <=> dZTP + ADP (R12853, EC 2.7.4.6). Catalysed by nucleoside-diphosphate kinase: ndk.
Deoxyguanosine <=> Guanine. Deoxyguanosine + Orthophosphate <=> Guanine + 2-Deoxy-D-ribose 1-phosphate (R01969, EC 2.4.2.1). Catalysed by purine-nucleoside phosphorylase: T8K17_03325.
dGTP => Deoxyguanosine. dGTP + H2O <=> Deoxyguanosine + Triphosphate (R01856, EC 3.1.5.1). Catalysed by dGTPase: T8K17_03305.
GTP => GMP. GTP + H2O <=> GMP + Diphosphate (R00426, EC 3.6.1.9). Catalysed by nucleoside triphosphate diphosphatase: mazG.
GTP => Guanosine 3'-diphosphate 5'-triphosphate. ATP + GTP <=> AMP + Guanosine 3'-diphosphate 5'-triphosphate (R00429, EC 2.7.6.5). Catalysed by GTP diphosphokinase / guanosine-3',5'-bis(diphosphate) 3'-diphosphatase: T8K17_17510.
Guanosine 3'-diphosphate 5'-triphosphate <=> Guanosine 3',5'-bis(diphosphate). Guanosine 3'-diphosphate 5'-triphosphate + H2O <=> Guanosine 3',5'-bis(diphosphate) + Orthophosphate (R03409, EC 3.6.1.11, 3.6.1.40). Catalysed by exopolyphosphatase / guanosine-5'-triphosphate,3'-diphosphate pyrophosphatase: T8K17_16050, T8K17_20465.
Guanosine 3',5'-bis(diphosphate) <=> GDP. Guanosine 3',5'-bis(diphosphate) + H2O <=> GDP + Diphosphate (R00336, EC 3.1.7.2). Catalysed by GTP diphosphokinase / guanosine-3',5'-bis(diphosphate) 3'-diphosphatase: T8K17_17510.
GTP => 3',5'-Cyclic GMP. GTP <=> 3',5'-Cyclic GMP + Diphosphate (R00434, EC 4.6.1.1). Catalysed by adenylate cyclase: T8K17_05425, T8K17_08320, T8K17_09840, T8K17_18990, T8K17_23655, T8K17_24095, T8K17_25310, T8K17_25915.
IDP <=> ITP. ATP + IDP <=> ADP + ITP (R00722, EC 2.7.4.6). Catalysed by nucleoside-diphosphate kinase: ndk.
ITP => IMP. ITP + H2O <=> IMP + Diphosphate (R00720, EC 3.6.1.66). Catalysed by XTP/dITP diphosphohydrolase: rdgB; nucleoside triphosphate diphosphatase: mazG.
alpha-D-Ribose 1-phosphate <=> D-Ribose 5-phosphate (R01057, EC 5.4.2.2, 5.4.2.7). Catalysed by phosphoglucomutase: T8K17_22295; phosphopentomutase: T8K17_04165.
XTP => Xanthosine 5'-phosphate. XTP + H2O <=> Xanthosine 5'-phosphate + Diphosphate (R02720, EC 3.6.1.66). Catalysed by XTP/dITP diphosphohydrolase: rdgB.
dIDP <=> dITP. ATP + dIDP <=> ADP + dITP (R03530, EC 2.7.4.6). Catalysed by nucleoside-diphosphate kinase: ndk.
dITP => 2'-Deoxyinosine 5'-phosphate. dITP + H2O <=> 2'-Deoxyinosine 5'-phosphate + Diphosphate (R03531, EC 3.6.1.66). Catalysed by XTP/dITP diphosphohydrolase: rdgB.
2',3'-Cyclic AMP => 3'-AMP. 2',3'-Cyclic AMP + H2O <=> 3'-AMP (R03537, EC 3.1.4.16). Catalysed by 2',3'-cyclic-nucleotide 2'-phosphodiesterase: T8K17_12315.
3'-AMP => Adenosine. 3'-AMP + H2O <=> Adenosine + Orthophosphate (R01562, EC 3.1.3.6). Catalysed by 5'/3'-nucleotidase: surE.
2',3'-Cyclic GMP => Guanosine 3'-phosphate. 2',3'-Cyclic GMP + H2O <=> Guanosine 3'-phosphate (R05135, EC 3.1.4.16). Catalysed by 2',3'-cyclic-nucleotide 2'-phosphodiesterase: T8K17_12315.
Guanosine 3'-phosphate => Guanosine. Guanosine 3'-phosphate + H2O <=> Guanosine + Orthophosphate (R02148, EC 3.1.3.6). Catalysed by 5'/3'-nucleotidase: surE.
Sulfate => Adenylyl sulfate. ATP + Sulfate <=> Diphosphate + Adenylyl sulfate (R00529, EC 2.7.7.4). Catalysed by bifunctional enzyme CysN/CysC: cysC (T8K17_16700); sulfate adenylyltransferase subunit 2: cysD (T8K17_16705).
Adenylyl sulfate => 3'-Phosphoadenylyl sulfate. ATP + Adenylyl sulfate <=> ADP + 3'-Phosphoadenylyl sulfate (R00509, EC 2.7.1.25). Catalysed by bifunctional enzyme CysN/CysC: cysC.

Modules complete in this genome
De novo purine biosynthesis, PRPP + glutamine => IMP (M00048)
Adenine ribonucleotide biosynthesis, IMP => ADP,ATP (M00049)
Guanine ribonucleotide biosynthesis, IMP => GDP,GTP (M00050)
Deoxyribonucleotide biosynthesis, ADP/GDP/CDP/UDP => dATP/dGTP/dCTP/dUTP (M00053)
PRPP biosynthesis, ribose-5P => PRPP (M00005)
Adenine ribonucleotide degradation, AMP => Urate (M00958)
